Tetrahydrofolate biosynthesis in [Enterobacter] lignolyticus SCF1

Class: Cofactor biosynthesis. Proteins placed by automatic annotation (unreviewed entries).

Sub-pathway: 2-amino-4-hydroxy-6-hydroxymethyl-7,8-dihydropteridine diphosphate from 7,8-dihydroneopterin triphosphate
Step 3 of 4: dihydroneopterin aldolase (EC 4.1.2.25); 7,8-dihydroneopterin epimerase (EC 5.1.99.8). Genes: Entcl_0701 (E3G399)
  7,8-dihydroneopterin = 6-hydroxymethyl-7,8-dihydropterin + glycolaldehyde [RHEA:10540]
  7,8-dihydroneopterin = 7,8-dihydromonapterin [RHEA:45328]

Sub-pathway: 7,8-dihydrofolate from 2-amino-4-hydroxy-6-hydroxymethyl-7,8-dihydropteridine diphosphate and 4-aminobenzoate
Step 1 of 2: dihydropteroate synthase (EC 2.5.1.15). Genes: Entcl_0519 (E3G0X2)
  (7,8-dihydropterin-6-yl)methyl diphosphate + 4-aminobenzoate = 7,8-dihydropteroate + diphosphate [RHEA:19949]
Step 2 of 2: tetrahydrofolate synthase (EC 6.3.2.17); dihydrofolate synthase (EC 6.3.2.12). Genes: Entcl_1410 (E3GAD5)
  (6S)-5,6,7,8-tetrahydrofolyl-(gamma-L-Glu)(n) + L-glutamate + ATP = (6S)-5,6,7,8-tetrahydrofolyl-(gamma-L-Glu)(n+1) + ADP + phosphate + H(+) [RHEA:10580]
  7,8-dihydropteroate + L-glutamate + ATP = 7,8-dihydrofolate + ADP + phosphate + H(+) [RHEA:23584]
  (6R)-5,10-methylenetetrahydrofolyl-(gamma-L-Glu)(n) + L-glutamate + ATP = (6R)-5,10-methylenetetrahydrofolyl-(gamma-L-Glu)(n+1) + ADP + phosphate + H(+) [RHEA:51912]
  10-formyltetrahydrofolyl-(gamma-L-Glu)(n) + L-glutamate + ATP = 10-formyltetrahydrofolyl-(gamma-L-Glu)(n+1) + ADP + phosphate + H(+) [RHEA:51904]

Sub-pathway: 5,6,7,8-tetrahydrofolate from 7,8-dihydrofolate
Step 1 of 1: dihydrofolate reductase (EC 1.5.1.3). Genes: Entcl_3675 (E3G9Y9)
  (6S)-5,6,7,8-tetrahydrofolate + NADP(+) = 7,8-dihydrofolate + NADPH + H(+) [RHEA:15009]

Not placed at a step:
Other members. Genes: Entcl_3592 (E3G936)
